Protein homeostasis > ubiquitin-proteasome system > N-degron pathways > Arg/N-degron pathway > Arg/N-recognin activities > type-I-residues E3 ubiquitin ligase (PRT6)
Carica papaya, MapMan bin assignment (PLAZA 5.0)

Identifier: 19.2.1.2.2.1
Parent bin: Protein homeostasis > ubiquitin-proteasome system > N-degron pathways > Arg/N-degron pathway > Arg/N-recognin activities

Genes assigned to this bin (2):
- Cpa.g.sc228.13
- Cpa.g.sc228.14
